Nitrate reduction (assimilation) in Martinezella paranaensis

Class: Nitrogen metabolism. Proteins placed by automatic annotation (unreviewed entries).

Other members. Genes: GGD50_004665 (A0A7W8XV82)
